Entner-Doudoroff pathway in Tunicatimonas pelagia NBRC 107804

Genome GCF_030506325.1 (Bacteroidota); 1 of 1 orthologous groups present.

- Eda, 2-keto-3-deoxy-6-phosphogluconate aldolase (COG0800; EC 4.1.2.14): P0M28_RS27130 (WP_302206639.1, 226 aa), P0M28_RS28395 (WP_302206886.1, 216 aa)
  2-dehydro-3-deoxy-6-phospho-D-gluconate = D-glyceraldehyde 3-phosphate + pyruvate
